L-lysine degradation via saccharopine pathway in Angomonas deanei

Class: Amino-acid degradation. Proteins placed by automatic annotation (unreviewed entries).

Other members. Genes: ADEAN_000626100 (S9X2R4)
